# Chlorprothixene Dopamine Antagonist Action Pathway (SMP0126577, PW128178)

Organism: Homo sapiens
Category: Metabolite Pathway / Drug Action

## Description
Chlorprothixene is a thioxanthene antipsychotic. Chlorprothixene blocks postsynaptic mesolimbic dopaminergic D1 and D2 receptors in the brain; depresses the release of hypothalamic and hypophyseal hormones and is believed to depress the reticular activating system thus affecting basal metabolism, body temperature, wakefulness, vasomotor tone, and emesis.

## Proteins
D(2) dopamine receptor (DRD2, P14416); D(1A) dopamine receptor (DRD1, P21728); Voltage-dependent P/Q-type calcium channel subunit alpha-1A (CACNA1A, O00555); Voltage-dependent L-type calcium channel subunit beta-1 (CACNB1, Q02641); Voltage-dependent calcium channel subunit alpha-2/delta-2 (CACNA2D2, Q9NY47); Sodium-dependent dopamine transporter (SLC6A3, Q01959); Synaptic vesicular amine transporter (SLC18A2, Q05940); Aromatic-L-amino-acid decarboxylase (DDC, P20711); Tyrosine 3-monooxygenase (TH, P07101)

## Compounds and other labels in the diagram
Calcium; Carbon dioxide; Chlorprothixene; Dihydrobiopterin; Dopamine; L-Dopa; L-Tyrosine; Oxygen; Pyridoxal 5'-phosphate; Sodium; Tetrahydrobiopterin; Water

## Reactions among these elements
1. L-Tyrosine => L-Dopa; enzyme: Tyrosine 3-monooxygenase (TH)
2. L-Dopa => Dopamine + Carbon dioxide; enzyme: Aromatic-L-amino-acid decarboxylase (DDC)

## References
PMID 29126136, PMID 30137788, PMID 2590185, PMID 1612608, PMID 1540578, PMID 2887169, PMID 2882428, PMID 2888085, PMID 11176968, PMID 10049321, PMID 8898206, PMID 1385409, PMID 1309651, PMID 7916667, PMID 9880589, PMID 10766861, PMID 10762351, PMID 1359373, PMID 1406597, PMID 8302271, PMID 8095030, PMID 8245983, PMID 7905859, PMID 2144334